EMBL GEMs Lactobacillus odoratitofui DSM 19909 JCM 15043: Membrane bioenergetics
Organism: Lactobacillus odoratitofui DSM 19909 JCM 15043
3 reactions and 4 genes.
The model file names no subsystems; reactions are grouped by the subsystem or pathway that their identifiers have in BiGG, VMH, KEGG or MetaCyc, so a group may be only a fragment of its pathway.

reaction | equation | compartment | EC | gene rule | PMID
FMN reductase  NADPH dependent | FMN + H+ + NADPH → NADP+ + Flavin mononucleotide reduced | cytosol | - | WP_054698917.1 | -
Menaquinol oxidase  71 protons | 2 H+ [cytosol] + 0.5 O2 [cytosol] + Menaquinol 7 [cytosol] → H2O [cytosol] + 2 H+ [extracellular space] + Menaquinone 7 [cytosol] | several | - | WP_054701327.1 and WP_054701330.1 | -
NADH dehydrogenase  Menaquinone 7  no proton | H+ + NADH + Menaquinone 7 → NAD+ + Menaquinol 7 | cytosol | - | WP_056948931.1 | -